C5-Branched dibasic acid metabolism - Polynucleobacter necessarius
KEGG pathway pne00660
Organism: Polynucleobacter necessarius (Prokaryotes > Bacteria > Betaproteobacteria > Polynucleobacter)
The steps and any description are KEGG's general ones. This genome's genes are matched to them by orthology.
Only part of this genome's gene assignments is listed here.
Class: Metabolism > Carbohydrate metabolism

## Isoleucine biosynthesis, pyruvate => 2-oxobutanoate (module M00535, partly present)
1. Pyruvate => (R)-2-Methylmalate. Reaction R07399.
2. (R)-2-Methylmalate <=> 2-Methylmaleate. (R)-2-Methylmalate <=> 2-Methylmaleate + H2O (R03896, EC 4.2.1.35). Catalysed by 3-isopropylmalate/(R)-2-methylmalate dehydratase large subunit: Pnec_1057; 3-isopropylmalate/(R)-2-methylmalate dehydratase small subunit: Pnec_1055.
3. 2-Methylmaleate <=> D-erythro-3-Methylmalate. 2-Methylmaleate + H2O <=> D-erythro-3-Methylmalate (R03898, EC 4.2.1.35). Catalysed by 3-isopropylmalate/(R)-2-methylmalate dehydratase large subunit: Pnec_1057; 3-isopropylmalate/(R)-2-methylmalate dehydratase small subunit: Pnec_1055.
4. D-erythro-3-Methylmalate <=> 2-Oxobutanoate. 2-Oxobutanoate + CO2 + NADH + H+ <=> D-erythro-3-Methylmalate + NAD+ (R00994, EC 1.1.1.85). Catalysed by 3-isopropylmalate dehydrogenase: Pnec_1054.

## Further reactions
- Pyruvate => (S)-2-Acetolactate. (S)-2-Acetolactate + CO2 <=> 2 Pyruvate (R00226, EC 2.2.1.6). Catalysed by acetolactate synthase I/II/III large subunit: Pnec_0337, Pnec_0810; acetolactate synthase I/III small subunit: Pnec_0811.
- Itaconate <=> Itaconyl-CoA. ATP + Itaconate + CoA <=> ADP + Orthophosphate + Itaconyl-CoA (R02404, EC 6.2.1.5). Catalysed by succinyl-CoA synthetase alpha subunit: Pnec_1546; succinyl-CoA synthetase beta subunit: Pnec_1547.
